A KEGG organism pathway
Organism: Candidatus Electrothrix aestuarii (Prokaryotes > Bacteria > Thermodesulfobacteriota > Electrothrix)
The steps and any description are KEGG's general ones. This genome's genes are matched to them by orthology.
Only part of this genome's gene assignments is listed here.

Reaction sequence 1 (genes listed for only part of it)
1) D-Glucose 1-phosphate => dTDP-glucose. dTTP + D-Glucose 1-phosphate <=> Diphosphate + dTDP-glucose (R02328, EC 2.7.7.24). Catalysed by glucose-1-phosphate thymidylyltransferase: rfbA (Q3M24_13810).
2) dTDP-glucose => dTDP-4-oxo-6-deoxy-D-glucose. dTDP-glucose <=> dTDP-4-oxo-6-deoxy-D-glucose + H2O (R06513, EC 4.2.1.46). Catalysed by dTDP-glucose 4,6-dehydratase: rfbB (Q3M24_15850).
3) dTDP-4-oxo-6-deoxy-D-glucose <=> dTDP-4-dehydro-beta-L-rhamnose (R06514, EC 5.1.3.13). Catalysed by dTDP-4-dehydrorhamnose 3,5-epimerase: rfbC (Q3M24_15845).
4) dTDP-4-dehydro-beta-L-rhamnose => dTDP-L-rhamnose. Reaction R02777.

Further reactions
  D-Glucose 1-phosphate <=> D-Glucose 6-phosphate (R08639, EC 5.4.2.2). Catalysed by phosphoglucomutase: pgm (Q3M24_04750).
  D-Glucose => D-Glucose 6-phosphate. ATP + D-Glucose <=> ADP + D-Glucose 6-phosphate (R00299, EC 2.7.1.2). Catalysed by glucokinase: glk (Q3M24_16880).

This pathway is Streptomycin biosynthesis - Candidatus Electrothrix aestuarii.
KEGG pathway eaj00521
Class: Metabolism > Biosynthesis of other secondary metabolites

Streptomycin is an aminocyclitol-aminoglycoside antibiotic produced by Streptomyces griseus. Streptomycin consists of aminocyclitol (streptidine), 6-deoxyhexose (streptose), and N-methyl-L-glucosamine moieties, which are formed by independent biosynthetic pathways. All of the moieties are derived from D-glucose. The streptidine moiety is synthesized via myo-inositol, which is then oxidized at C-1 and transaminated to give scyllo-inosamine. After phosphorylation, the compound is transamidinated by arginine. The same procedure is repeated at the C-3 position. The streptose moiety is made from D-glucose via a dTDP-glucose pathway. The exact biosynthetic route for the N-methyl-L-glucosamine moiety is unknown, though the biosynthetic gene cluster have been proposed.

Modules complete in this genome
  dTDP-L-Rha biosynthesis, Glc-1P => dTDP-L-Rha (M00793)
